# Phytohormone action > abscisic acid > biosynthesis > xanthoxin oxidase (ABA2)

Organism: Chenopodium quinoa
Source: MapMan bin assignment (PLAZA 5.0)

Genes assigned to this bin (2):
- LOC110729644 (zerumbone synthase-like)
- AUR62015962

Identifier: 11.1.1.5
Parent bin: Phytohormone action > abscisic acid > biosynthesis
